One subsystem of EMBL GEMs Mediterranea massiliensis Marseille P2645, a genome-scale metabolic model of Mediterranea massiliensis Marseille P2645: 15 reactions and 11 genes.
The model file names no subsystems; reactions are grouped by the subsystem or pathway that their identifiers have in BiGG, VMH, KEGG or MetaCyc, so a group may be only a fragment of its pathway.

1. Acetolactate synthase, EC 2.2.1.6
   H+ + 2 Pyruvate → (S)-2-Acetolactate + CO2  (cytosol)
   Genes: (ilvN and ilvB) or (BQ7483_RS03120 and ilvB)

2. Ketol-acid reductoisomerase (2,3-dihydroxy-3-methylbutanoate), EC 1.1.1.86
   (R)-2,3-Dihydroxy-3-methylbutanoate + NADP+ ⇌ (S)-2-Acetolactate + H+ + NADPH  (cytosol)

3. Dihydroxy-acid dehydratase (2,3-dihydroxy-3-methylbutanoate), EC 4.2.1.9
   (R)-2,3-Dihydroxy-3-methylbutanoate → 3-Methyl-2-oxobutanoate + H2O  (cytosol)
   Genes: ilvD

4. 2-isopropylmalate synthase, EC 2.3.3.13
   3-Methyl-2-oxobutanoate + Acetyl-CoA + H2O → 3-Carboxy-3-hydroxy-4-methylpentanoate + CoA + H+  (cytosol)
   Genes: WP_072544666.1 or BQ7483_RS02135

5. 2-isopropylmalate hydratase, EC 4.2.1.33
   2-Isopropylmaleate + H2O ⇌ 3-Carboxy-3-hydroxy-4-methylpentanoate  (cytosol)
   Genes: leuC or (leuD and leuC)

6. Valine transaminase, EC 2.6.1.6
   2-Oxoglutarate + L-Valine ⇌ 3-Methyl-2-oxobutanoate + L-Glutamate  (cytosol)
   Genes: BQ7483_RS12815

7. Isoleucine transaminase, EC 2.6.1.42
   2-Oxoglutarate + L-Isoleucine ⇌ (S)-3-Methyl-2-oxopentanoate + L-Glutamate  (cytosol)
   Genes: BQ7483_RS12815

8. Leucine transaminase, EC 2.6.1.67
   2-Oxoglutarate + L-Leucine ⇌ 4-Methyl-2-oxopentanoate + L-Glutamate  (cytosol)
   Genes: BQ7483_RS12815

9. 3-isopropylmalate dehydrogenase, EC 1.1.1.85
   3-Carboxy-2-hydroxy-4-methylpentanoate + NAD+ → 3-Carboxy-4-methyl-2-oxopentanoate + H+ + NADH  (cytosol)
   Genes: leuB

10. 2-Oxo-4-methyl-3-carboxypentanoate decarboxylation, EC 1.1.1.85
   3-Carboxy-4-methyl-2-oxopentanoate + H+ → 4-Methyl-2-oxopentanoate + CO2  (cytosol)
   Genes: leuB (can also be spontaneous)

11. 3-isopropylmalate dehydratase, EC 4.2.1.33
   3-Carboxy-2-hydroxy-4-methylpentanoate ⇌ 2-Isopropylmaleate + H2O  (cytosol)
   Genes: leuC or (leuD and leuC)

12. L-threonine deaminase, EC 4.3.1.19
   L-Threonine → 2-Oxobutanoate + Ammonium  (cytosol)
   Genes: BQ7483_RS09830

13. 2-aceto-2-hydroxybutanoate synthase, EC 2.2.1.6
   2-Oxobutanoate + H+ + Pyruvate → (S)-2-Aceto-2-hydroxybutanoate + CO2  (cytosol)
   Genes: (ilvN and ilvB) or (BQ7483_RS03120 and ilvB)

14. Ketol-acid reductoisomerase (2-Acetolactate), EC 1.1.1.86
   (S)-2-Aceto-2-hydroxybutanoate + H+ + NADPH ⇌ (R)-2,3-Dihydroxy-3-methylpentanoate + NADP+  (cytosol)

15. Dihydroxy-acid dehydratase (2,3-dihydroxy-3-methylpentanoate), EC 4.2.1.9
   (R)-2,3-Dihydroxy-3-methylpentanoate → (S)-3-Methyl-2-oxopentanoate + H2O  (cytosol)
   Genes: ilvD

Genes: ilvN, ilvB, BQ7483_RS03120, ilvD, BQ7483_RS12815, leuB, leuC, leuD, WP_072544666.1, BQ7483_RS02135, BQ7483_RS09830

Subsystem: Valine, leucine, and isoleucine metabolism